A KEGG organism pathway
Organism: Paenibacillus hunanensis (Prokaryotes > Bacteria > Bacilli > Paenibacillus)
Genes are placed on KEGG's reference pathway by orthology. The organism may not use every step.

Genes
- secY (SK066_20235): preprotein translocase subunit SecY [K03076]
- secE (SK066_20410): preprotein translocase subunit SecE [K03073]
- secG (SK066_00790): preprotein translocase subunit SecG [K03075]
- secD (SK066_06190): protein translocase subunit SecD [K12257]
- yajC (SK066_06175): preprotein translocase subunit YajC [K03210]
- yidC (SK066_11000): membrane protein insertase YidC [K03217]
- SK066_23115: YidC/Oxa1 family membrane protein insertase [K03217]
- secA (SK066_03520): preprotein translocase subunit SecA [K03070; EC 7.4.2.8]
- ffh (SK066_14825): signal recognition particle protein [K03106; EC 3.6.5.4]
- ftsY (SK066_14840): signal recognition particle-docking protein FtsY [K03110]
- tatA (SK066_17615): twin-arginine translocase TatA/TatE family subunit [K03116]
- tatC (SK066_17610): twin-arginine translocase subunit TatC [K03118]
- lepB (SK066_14785): signal peptidase I [K03100; EC 3.4.21.89]
- lepB (SK066_22440): signal peptidase I [K03100; EC 3.4.21.89]
- lspA (SK066_07905): signal peptidase II [K03101; EC 3.4.23.36]

Name of this pathway: Protein export - Paenibacillus hunanensis
KEGG pathway phk03060
Class: Genetic Information Processing > Folding, sorting and degradation

The protein export is the active transport of proteins from the cytoplasm to the exterior of the cell, or to the periplasmic compartment in Gram-negative bacteria. The sec dependent pathway is the general protein export system that transports newly synthesized proteins into or across the cell membrane. The translocation channel is formed from a conserved trimeric membrane protein complex, called the Sec61/SecY complex. The twin-arginine translocation (Tat) pathway is another protein transport system that transports folded proteins in bacteria, archaea, and chloroplasts. Many Tat systems comprise three functionally different membrane proteins, TatA, TatB, and TatC, but TatA and TatE seem to have overlapping functions, with TatA having by far the more important role.
